Organism: Fluviibacter phosphoraccumulans ICHIAU1, genome GCF_009938305.1 (Betaproteobacteria); 7 of 12 orthologous groups of one pathway present.

- ribA, GTP cyclohydrolase II (COG0807; EC 3.5.4.25): ICHIAU1_RS03185 (WP_202930761.1, 370 aa)
  GTP + 4 H2O = 2,5-diamino-6-hydroxy-4-(5-phosphoribosylamino)-pyrimidine + formate + 2 phosphate + 3 H(+)
- RibD1, Diaminohydroxyphosphoribosylaminopyrimidine deaminase (COG0117; EC 3.5.4.26): ICHIAU1_RS04625 (WP_242451463.1, 381 aa)
  2,5-diamino-6-hydroxy-4-(5-phosphoribosylamino)-pyrimidine + H2O + H(+) = 5-amino-6-(5-phospho-D-ribosylamino)uracil + NH4(+)
- RibD2, 5-amino-6-(5-phosphoribosylamino)uracil reductase (COG1985; EC 1.1.1.193): ICHIAU1_RS04625 (WP_242451463.1, 381 aa)
  5-amino-6-(5-phospho-D-ribitylamino)uracil + NADP(+) = 5-amino-6-(5-phospho-D-ribosylamino)uracil + NADPH + H(+)
- RibB, 3,4-dihydroxy-2-butanone 4-phosphate synthase (COG0108; EC 4.1.99.12): ICHIAU1_RS03185 (WP_202930761.1, 370 aa)
  D-ribulose 5-phosphate = (2S)-2-hydroxy-3-oxobutyl phosphate + formate + H(+)
- RibE, 6,7-dimethyl-8-ribityllumazine synthase (COG0054; EC 2.5.1.78): ICHIAU1_RS03180 (WP_162048738.1, 165 aa)
  (2S)-2-hydroxy-3-oxobutyl phosphate + 5-amino-6-(D-ribitylamino)uracil = 6,7-dimethyl-8-(1-D-ribityl)lumazine + phosphate + 2 H2O + H(+)
- RibC, Riboflavin synthase (COG0307; EC 2.5.1.9): ICHIAU1_RS03190 (WP_162050829.1, 205 aa)
  2 6,7-dimethyl-8-(1-D-ribityl)lumazine + H(+) = 5-amino-6-(D-ribitylamino)uracil + riboflavin
- RibF1, FAD synthase (COG0196; EC 2.7.7.2): ICHIAU1_RS10670 (WP_162049508.1, 324 aa)
  FMN + ATP + H(+) = FAD + diphosphate
Not found in this genome: gch3 (COG2429), ArfB (COG1402), RibCA (COG1731), RifK (COG1339), RibL (COG0615)

Pathway or system: Riboflavin/FAD biosynthesis.
